# Streptomycin biosynthesis - Methanobacterium subterraneum
KEGG pathway msub00521
Organism: Methanobacterium subterraneum (Prokaryotes > Archaea > Methanobacteriota > Methanobacterium)
Projected from a reference pathway through KEGG orthologs, so not all of it need apply to this organism.
Class: Metabolism > Biosynthesis of other secondary metabolites

Streptomycin is an aminocyclitol-aminoglycoside antibiotic produced by Streptomyces griseus. Streptomycin consists of aminocyclitol (streptidine), 6-deoxyhexose (streptose), and N-methyl-L-glucosamine moieties, which are formed by independent biosynthetic pathways. All of the moieties are derived from D-glucose. The streptidine moiety is synthesized via myo-inositol, which is then oxidized at C-1 and transaminated to give scyllo-inosamine. After phosphorylation, the compound is transamidinated by arginine. The same procedure is repeated at the C-3 position. The streptose moiety is made from D-glucose via a dTDP-glucose pathway. The exact biosynthetic route for the N-methyl-L-glucosamine moiety is unknown, though the biosynthetic gene cluster have been proposed.

## dTDP-L-Rha biosynthesis, Glc-1P => dTDP-L-Rha (module M00793, complete in this genome)
1) D-Glucose 1-phosphate => dTDP-glucose. dTTP + D-Glucose 1-phosphate <=> Diphosphate + dTDP-glucose (R02328, EC 2.7.7.24). Catalysed by glucose-1-phosphate thymidylyltransferase: BK009_04475; UDP-N-acetylglucosamine diphosphorylase / glucose-1-phosphate thymidylyltransferase / UDP-N-acetylgalactosamine diphosphorylase / glucosamine-1-phosphate N-acetyltransferase / galactosamine-1-phosphate N-acetyltransferase: BK009_00040.
2) dTDP-glucose => dTDP-4-oxo-6-deoxy-D-glucose. dTDP-glucose <=> dTDP-4-oxo-6-deoxy-D-glucose + H2O (R06513, EC 4.2.1.46). Catalysed by dTDP-glucose 4,6-dehydratase: BK009_11695.
3) dTDP-4-oxo-6-deoxy-D-glucose <=> dTDP-4-dehydro-beta-L-rhamnose (R06514, EC 5.1.3.13). Catalysed by dTDP-4-dehydrorhamnose 3,5-epimerase: BK009_11690.
4) dTDP-4-dehydro-beta-L-rhamnose => dTDP-L-rhamnose. dTDP-L-rhamnose + NADP+ <=> dTDP-4-dehydro-beta-L-rhamnose + NADPH + H+ (R02777, EC 1.1.1.133). Catalysed by dTDP-4-dehydrorhamnose reductase: BK009_03905.

## Further reactions
  D-Glucose 1-phosphate <=> D-Glucose 6-phosphate (R08639, EC 5.4.2.2). Catalysed by phosphomannomutase / phosphoglucomutase: BK009_10610, BK009_06540.
  D-Glucose 6-phosphate <=> 1D-myo-Inositol 3-phosphate (R07324, EC 5.5.1.4). Catalysed by myo-inositol-1-phosphate synthase: BK009_07175.
  1D-myo-Inositol 3-phosphate => myo-Inositol. 1D-myo-Inositol 3-phosphate + H2O <=> myo-Inositol + Orthophosphate (R01187, EC 3.1.3.25). Catalysed by myo-inositol-1(or 4)-monophosphatase: BK009_11960.

## Modules complete in this genome
  dTDP-L-Rha biosynthesis, Glc-1P => dTDP-L-Rha (M00793)
